Pathway: Pentose and glucuronate interconversions - Shewanella carassii
KEGG pathway scaa00040
Organism: Shewanella carassii (Prokaryotes > Bacteria > other Gammaproteobacteria > Shewanella)
Projected from a reference pathway through KEGG orthologs, so not all of it need apply to this organism.
Only part of this genome's gene assignments is listed here.
Class: Metabolism > Carbohydrate metabolism

[Reactions]
UDP-glucose <=> UDP-glucuronate. UDP-glucose + H2O + 2 NAD+ <=> UDP-glucuronate + 2 NADH + 2 H+ (R00286, EC 1.1.1.22). Catalysed by UDPglucose 6-dehydrogenase: ugd (TUM17387_14640).
D-Glucose 1-phosphate => UDP-glucose. UTP + D-Glucose 1-phosphate <=> Diphosphate + UDP-glucose (R00289, EC 2.7.7.9). Catalysed by UTP--glucose-1-phosphate uridylyltransferase: galU (TUM17387_26710).
D-Ribulose 5-phosphate <=> D-Xylulose 5-phosphate (R01529, EC 5.1.3.1). Catalysed by ribulose-phosphate 3-epimerase: rpe (TUM17387_02560).
